A KEGG organism pathway
Organism: Panthera pardus (leopard) (Eukaryotes > Animals > Mammals > Carnivora) (part 1 of 2)
Genes are placed on KEGG's reference pathway by orthology. The organism may not use every step.

Interactions and regulation (reference wiring, genes placed by orthology):
- Key: -> activation, -| inhibition, => induced expression, =| repressed expression, --- binding, -+- dissociation, ..> indirect effect, -/- lost interaction, ... state change.
- Protein --- UBA52 group (UBA52, RPS27A, UBB, UBC, 109255456 [RP-S27Ae])
- PRNP -| the complex of PSMA6 group (PSMA6, PSMA2, PSMA4, PSMA7, PSMA8, PSMA5, PSMA1, PSMA3, PSMB6, PSMB7, PSMB3, PSMB2, PSMB5, PSMB1, PSMB4) + PSMC2 group (PSMC2, PSMC1, PSMC4, PSMC6, PSMC3, PSMC5, PSMD2, PSMD1, PSMD3, PSMD9, PSMD12, PSMD11, PSMD6, PSMD7, PSMD13, PSMD4, PSMD14, PSMD8, ADRM1, 109263230 [SHFM1])
- SOD1 -| the complex of PSMA6 group + PSMC2 group
- SNCA -| the complex of PSMA6 group + PSMC2 group
- Amyloid beta protein 40/Amyloid beta protein 42 -| the complex of PSMA6 group + PSMC2 group
- HTT -| the complex of PSMA6 group + PSMC2 group
- TARDBP -> PSMA6 group (indirect effect)
- Amyloid beta protein 40/Amyloid beta protein 42 -> CHRM1/CHRM3/CHRM5; GRIN1 group (GRIN1, GRIN2A, GRIN2B, GRIN2C, GRIN2D)
- Amyloid beta protein 40/Amyloid beta protein 42 -> GRM5 (indirect effect)
- CHRM1/CHRM3/CHRM5 -> GNAQ
- GNAQ -> PLCB3 group (PLCB3, PLCB2, PLCB4, PLCB1, PLCG1)
- PLCB3 group -> Diacylglycerol; D-myo-Inositol 1,4,5-trisphosphate
- Diacylglycerol -> PRKCA/PRKCB/PRKCG
- PRKCA/PRKCB/PRKCG -| TRPC3
- D-myo-Inositol 1,4,5-trisphosphate -> ITPR1/ITPR2/ITPR3
- GRM5 -> GNAQ
- Acetylcholine -> CHRM1/CHRM3/CHRM5
- SPTBN2 -| GRM1 (phosphorylation)
- GRM1 -> GNAQ
- UBE2L3/UBE2L6 --- UBA52 group
- PRNP -> GRIN1 group (indirect effect)
- PSEN1/PSEN2 -> ITPR1/ITPR2/ITPR3; RYR1/RYR2/RYR3
- VAPB -| ATF6
- ATF6 => DDIT3; HSPA5; XBP1
- UBA1/UBA7 --- UBA52 group
- L-Glutamate -> GRM5; GRIN1 group; GRIA1 group (GRIA1, GRIA2, GRIA3, GRIA4)
- PDYN -> GRIN1 group
- HTT -/- DLG4
- DLG4 -> GRIN1 group
- PRKN -> PLCB3 group
- HTT -> ITPR1/ITPR2/ITPR3
- ATXN2L/ATXN2/ATXN3 -> ITPR1/ITPR2/ITPR3
- Calcium cation -> CALM2 group (CALM2, CALM3, CALML4, CALML6, CALM1, 109257442 [CALM], 109262226 [CALM], 109273783 [CALM], 109273784 [CALM], 109273854 [CALM])
- CALM2 group -> PPP3CA group (PPP3CA, PPP3CC, PPP3R1, PPP3R2)
- PPP3CA group -> BAD (dephosphorylation)
- BAD -> 109269619 [CYC] (indirect effect)
- 109269619 [CYC] -> CASP9
- CASP9 -> CASP3
- SOD1 -| HSPA5
- HSPA5 -| ATF6; ERN1; EIF2AK3
- ERN1 -> XBP1; TRAF2
- TRAF2 -> MAP3K5; 109258466 [CASP12]
- MAP3K5 -> MAP2K7
- MAP2K7 -> MAPK8/MAPK10/MAPK9 (phosphorylation)
- XBP1 => DDIT3
- EIF2AK3 -> EIF2S1
- EIF2S1 -> ATF4
- ATF4 => DDIT3
- SNCA -| HSPA5
- Amyloid beta protein 40/Amyloid beta protein 42 -> CACNA1B group (CACNA1B, CACNA1C, CACNA1D, CACNA1F, CACNA1S); CHRNA7; FAS
- FAS -> FADD
- FADD -> CASP8
- CASP8 -> BID
- BID -> BAX/109253093 [BAX]/109253096 [BAX]; BAK1
- PRNP -| CACNA1B group
- HTT -| STX1A
- STX1A -| CACNA1B group
- PRNP -| HSPA5
- HTT -> MAP3K10
- MAP3K10 -> MAP2K7 (phosphorylation)
- Rotenone -| ND1 group (ND1, ND2, ND3, ND4, ND4L, ND5, ND6, NDUFV1, NDUFV2, NDUFV3, NDUFA1, NDUFA2, NDUFA3, COXFA4, COXFA4L2, NDUFA5, NDUFA6, NDUFA7, NDUFA8, NDUFA9, NDUFA10, NDUFAB1, NDUFA11, NDUFA12, NDUFA13, NDUFB1, NDUFB2, NDUFB3, NDUFB4, NDUFB5, NDUFB6, NDUFB7, NDUFB8, NDUFB9, NDUFB10, NDUFB11, NDUFS1, NDUFS2, NDUFS3, NDUFS4, NDUFS5, NDUFS6, NDUFS7, NDUFS8, NDUFC1, NDUFC2)
- FASLG -> FAS
- 1-Methyl-4-phenylpyridinium -| ND1 group
- PINK1 -| ND1 group
- SNCA -| ND1 group
- TARDBP -| ND1 group
- LRRK2 -> 109269619 [CYC] (indirect effect)
- HTT -/- the complex of HIP1 + IFT57 + CASP8
- the complex of HIP1 + IFT57 + CASP8 -> CASP3
- 109258466 [CASP12] -> CASP3
- Maneb -| CYTB group (CYTB, 109251558 [UQCRFS1], 109258332 [CYC1], 109247770 [QCR1], 109255573 [QCR2], 109266948 [QCR6], 109278057 [QCR7], 109250878 [QCR8], 109253571 [QCR9], 109257700 [QCR10])
- SOD1 -| VDAC1; TOMM40/TOMM40L
- SOD1 -> Superoxide/Hydrogen peroxide (indirect effect)
- Amyloid beta protein 40/Amyloid beta protein 42 -| COX3 group (COX3, COX1, COX2, COX7A2L, 109245584 [COX4], 109272593 [COX4], 109252223 [COX5A], 109262678 [COX5A], 109247133 [COX5B], 109273931 [COX5B], 109261012 [COX6A], 109267662 [COX6A], 109277532 [COX6A], 109251499 [COX6B], 109259941 [COX6B], 109278211 [COX6B], 109278022 [COX6C], 109251497 [COX7A], 109261722 [COX7A], 109263306 [COX7A], 109245506 [COX7B], 109258957 [COX7B], 109274895 [COX7C], 109246642 [COX8])
- HTT -| SDHA group (SDHA, SDHB, SDHC, SDHD); CYTB group
- BCL2 -| VDAC1
- HTRA2 -| 109269619 [CYC]
- TRAP1 -| 109269619 [CYC]
- APAF1 -> CASP9
- PINK1 -/- PRKN
- PRKN -/- MFN1/MFN2
- Amyloid beta protein 40/Amyloid beta protein 42 -> PPID
- Amyloid beta protein 40/Amyloid beta protein 42 -| HSD17B10
- HSD17B10 -> VDAC1 group (VDAC1, SLC25A31, SLC25A5, SLC25A4, SLC25A6, PPIF, VDAC2, VDAC3)
- VDAC1 group -> 109269619 [CYC] (indirect effect)
- PPID -> VDAC1 group
- PARK7 -/- BCL2L1
- BCL2L1 -/- BAX/109253093 [BAX]/109253096 [BAX]
- BAX/109253093 [BAX]/109253096 [BAX] -> 109269619 [CYC] (indirect effect)
- PRKN -/- BAX/109253093 [BAX]/109253096 [BAX]
- TNF -> TNFRSF1A/TNFRSF1B
- TNFRSF1A/TNFRSF1B -> DAXX
- DAXX -> MAP3K5
- MAP3K5 -> MAP2K3; MAP2K6 (phosphorylation)
- MAP2K3 -> MAPK11 group (MAPK11, MAPK12, MAPK14, MAPK13) (phosphorylation)
- MAP2K6 -> MAPK11 group (phosphorylation)
- OPTN -/- MAP1LC3B group (MAP1LC3B, MAP1LC3C, MAP1LC3A, 109250512 [MAP1LC])
- NEFL -| KIF5A group (KIF5A, KIF5C, KIF5B, KLC2, KLC3, KLC1, KLC4)
- the complex of TBK1 + TANK -> SMCR8 (phosphorylation)
- the complex of TBK1 + TANK -/- SQSTM1
- SQSTM1 -/- MAP1LC3B group
- RAB1A -/- C9orf72
- C9orf72 -/- the complex of ULK1/ULK2 + ATG13 + ATG101
- the complex of ULK1/ULK2 + ATG13 + ATG101 -> the complex of BECN2/BECN1 + PIK3R4 (phosphorylation)
- AMBRA1 -> BECN2/BECN1 (phosphorylation)
- HTT -| BECN2/BECN1
- ATXN3 -/- BECN2/BECN1
- ALS2 -/- RAB5A
- ALS2 --- RAC1
- PSEN1 -> GSK3B
- GSK3B -| KIF5A group (phosphorylation)
- NEFM -| KIF5A group
- NEFH -| KIF5A group
- MTOR -| ULK1/ULK2
- ATG101 -> RB1CC1 (phosphorylation)
- the complex of BECN2/BECN1 + PIK3R4 + NRBF2 + PIK3C3 + ATG14 -> 1-Phosphatidyl-1D-myo-inositol 3-phosphate
- 1-Phosphatidyl-1D-myo-inositol 3-phosphate -> WIPI2/WIPI1; ZFYVE1
- ATG2A/ATG2B --- WIPI2/WIPI1
- Calcium cation -> PPP3CA group; CAPN1/CAPN2
- CAPN1/CAPN2 -> CDK5R1
- PPP3CA group -> GSK3B
- GSK3B -> MAPT (phosphorylation)
- MAPT -| TUBA1B group (TUBA1B, TUBAL3, TUBA8, 109249064 [TUBA], 109249287 [TUBA], 109253878 [TUBA], 109256498 [TUBA], 109258604 [TUBA], 109261661 [TUBA], 109265033 [TUBA]); TUBB2B group (TUBB2B, TUBB2A, TUBB, TUBB1, TUBB4A, TUBB6, TUBB4B, 109245713 [TUBB])
- CALM2 group -> CAMK2D group (CAMK2D, CAMK2G, CAMK2B, CAMK2A)
- CAMK2D group -> MAPT (phosphorylation)
- CDK5R1 -> MAPT (phosphorylation)
- PRNP -> GSK3B; CSNK2A2/CSNK2A1/CSNK2B
- CSNK2A2/CSNK2A1/CSNK2B -| KIF5A group (phosphorylation)
- HTT -> MAPK8/MAPK10/MAPK9
- MAPK8/MAPK10/MAPK9 -| KIF5A group (phosphorylation)
- FZD7 group (FZD7, FZD1, FZD2, FZD3, FZD4, FZD5, FZD8, FZD6, FZD9, FZD10, 109276176 [FZD5_8]) -> DVL2/DVL1/DVL3
- DVL2/DVL1/DVL3 -| GSK3B
- GSK3B -| CTNNB1 (phosphorylation)
- CDK5 -> MAPT (phosphorylation)
- SOD1 -| DNAH9 group (DNAH9, DNAH2, DNAH1, DNAH14, DNAH7, DNAH3, DNAH6, DNAH11, DNAH5, DNAH8, DNAH17, DNAH10, DNAH12, DNALI1, DNAI1, DNAI2, DNAL1, DNAL4)
- Amyloid beta protein 40/Amyloid beta protein 42 -> AGER
- Amyloid beta protein 40/Amyloid beta protein 42 -> DKK2/DKK1/DKK4 (indirect effect)
- DKK2/DKK1/DKK4 -| WNT1 group (WNT1, WNT2, WNT2B, WNT3A, WNT3, WNT4, WNT5B, WNT5A, WNT6, WNT7A, WNT7B, WNT8A, WNT8B, WNT9A, WNT9B, WNT10B, WNT10A, WNT11, WNT16)
- WNT1 group -> the complex of LRP5/LRP6 + FZD7 group
- AGER -> HRAS/KRAS/NRAS; NOX1/CYBB/NOX4
- NOX1/CYBB/NOX4 -> Superoxide
- Superoxide -> RELA/NFKB1
- RELA/NFKB1 => NOS2; PTGS2; TNF; IL6; IL1A/IL1B; CSF1
- HRAS/KRAS/NRAS -> ARAF/BRAF/RAF1
- ARAF/BRAF/RAF1 -> MAP2K1/MAP2K2 (phosphorylation)
- MAP2K1/MAP2K2 -> MAPK1/MAPK3 (phosphorylation)
- [Protein]-N(epsilon)-(carboxymethyl)lysine/[Protein]-N(epsilon)-(carboxyethyl)lysine/[Protein]-pyrraline -> AGER

Genes:
- WNT2 (109248384): protein Wnt-2 [K00182]
- WNT2B (109272063): protein Wnt-2b [K00182]
- SDHA (109260209): succinate dehydrogenase [ubiquinone] flavoprotein subunit, mitochondrial isoform X1 [K00234; EC 1.3.5.1]
- SDHB (109274188): succinate dehydrogenase [ubiquinone] iron-sulfur subunit, mitochondrial [K00235; EC 1.3.5.1]
- SDHC (109257257): succinate dehydrogenase cytochrome b560 subunit, mitochondrial isoform X1 [K00236]
- SDHD (109278657): succinate dehydrogenase [ubiquinone] cytochrome b small subunit, mitochondrial [K00237]
- WNT3A (109259603): protein Wnt-3a [K00312]
- WNT3 (109259748): proto-oncogene Wnt-3 isoform X1 [K00312]
- WNT4 (109274277): protein Wnt-4 isoform X1 [K00408]
- 109251558: cytochrome b-c1 complex subunit Rieske, mitochondrial [K00411; EC 7.1.1.8]
- CYTB (6262383): cytochrome b [K00412]
- 109258332: cytochrome c1, heme protein, mitochondrial [K00413]
- 109247770: cytochrome b-c1 complex subunit 1, mitochondrial isoform X1 [K00414]
- 109255573: cytochrome b-c1 complex subunit 2, mitochondrial [K00415]
- 109266948: cytochrome b-c1 complex subunit 6, mitochondrial isoform X1 [K00416]
- 109278057: cytochrome b-c1 complex subunit 7 [K00417]
- 109250878: cytochrome b-c1 complex subunit 8 [K00418]
- 109253571: cytochrome b-c1 complex subunit 9 isoform X1 [K00419]
- 109257700: cytochrome b-c1 complex subunit 10 [K00420]
- GPX8 (109246328): glutathione peroxidase [K00432; EC 1.11.1.9]
- GPX6 (109259462): glutathione peroxidase [K00432; EC 1.11.1.9]
- GPX5 (109259464): glutathione peroxidase [K00432; EC 1.11.1.9]
- GPX1 (109261704): glutathione peroxidase [K00432; EC 1.11.1.9]
- GPX7 (109266872): glutathione peroxidase [K00432; EC 1.11.1.9]
- GPX2 (109268321): glutathione peroxidase [K00432; EC 1.11.1.9]
- GPX3 (109275974): glutathione peroxidase [K00432; EC 1.11.1.9]
- WNT5B (109276247): protein Wnt-5b [K00444]
- WNT5A (109279118): protein Wnt-5a isoform X1 [K00444]
- WNT6 (109265051): protein Wnt-6 [K00445]
- WNT7A (109257500): protein Wnt-7a [K00572]
- WNT7B (109265719): protein Wnt-7b isoform X1 [K00572]
- WNT8A (109252095): protein Wnt-8a [K00714]
- WNT8B (109272682): protein Wnt-8b [K00714]
- PIK3C3 (109276389): phosphatidylinositol 3-kinase catalytic subunit type 3 [K00914; EC 2.7.1.137]
- WNT9A (109259601): protein Wnt-9a isoform X1 [K01064]
- WNT9B (109259736): protein Wnt-9b [K01064]
- PLCG1 (109272437): 1-phosphatidylinositol 4,5-bisphosphate phosphodiesterase gamma-1 isoform X1 [K01116; EC 3.1.4.11]
- WNT10B (109249054): protein Wnt-10b [K01357]
- WNT10A (109265050): protein Wnt-10a [K01357]
- CAPN1 (109246719): calpain-1 catalytic subunit isoform X1 [K01367; EC 3.4.22.52]
- WNT11 (109267221): protein Wnt-11 [K01384]
- WNT16 (109268901): protein Wnt-16 [K01558]
- APAF1 (109265383): apoptotic protease-activating factor 1 isoform X1 [K02084]
- APC2 (109257701): adenomatous polyposis coli protein 2 [K02085]
- APC (109267599): adenomatous polyposis coli protein isoform X1 [K02085]
- CDK5 (109252371): cyclin-dependent-like kinase 5 isoform X1 [K02090; EC 2.7.11.22]
- CTNNB1 (109248805): catenin beta-1 [K02105]
- ATP8 (6262374): ATP synthase F0 subunit 8 [K02125]
- ATP6 (6262372): ATP synthase F0 subunit 6 [K02126]
- ATP5PB (109272040): ATP synthase F(0) complex subunit B1, mitochondrial [K02127]
- ATP5MC1 (109247338): ATP synthase F(0) complex subunit C1, mitochondrial [K02128]
- ATP5MC2 (109249209): ATP synthase F(0) complex subunit C2, mitochondrial isoform X1 [K02128]
- ATP5MC3 (109273398): ATP synthase F(0) complex subunit C3, mitochondrial [K02128]
- ATP5PF (109277860): ATP synthase-coupling factor 6, mitochondrial [K02131]
- ATP5F1A (109275772): ATP synthase subunit alpha, mitochondrial [K02132]
- ATP5F1B (109270344): ATP synthase subunit beta, mitochondrial isoform X1 [K02133; EC 7.1.2.2]
- ATP5F1D (109257693): ATP synthase subunit delta, mitochondrial [K02134]
- ATP5F1E (109253461): ATP synthase subunit epsilon, mitochondrial [K02135]
- 109257217: ATP synthase subunit epsilon, mitochondrial-like [K02135]
- ATP5F1C (109273752): ATP synthase subunit gamma, mitochondrial isoform X1 [K02136]
- ATP5PO (109249730): ATP synthase subunit O, mitochondrial [K02137]
- ATP5PD (109276954): ATP synthase subunit d, mitochondrial [K02138]
- AXIN1 (109259643): axin-1 isoform X1 [K02157]
- BAD (109246663): bcl2-associated agonist of cell death [K02158]
- BAX (109253092): apoptosis regulator BAX [K02159]
- 109253093: apoptosis regulator BAX [K02159]
- 109253096: apoptosis regulator BAX [K02159]
- BCL2 (109275625): apoptosis regulator Bcl-2 [K02161]
- DKK2 (109247753): dickkopf-related protein 2 [K02165]
- DKK1 (109255421): LOW QUALITY PROTEIN: dickkopf-related protein 1 [K02165]
- DKK4 (109262262): dickkopf-related protein 4 [K02165]
- CALM2 (109246761): calmodulin [K02183]
- CALM3 (109253192): calmodulin isoform X1 [K02183]
- 109257442: calmodulin-alpha-like [K02183]
- 109262226: calmodulin-like [K02183]
- CALML4 (109262791): calmodulin-like protein 4 isoform X1 [K02183]
- 109273783: calmodulin-like protein 3 [K02183]
- 109273784: calmodulin-like [K02183]
- 109273854: calmodulin-like protein 6 [K02183]
- CALML6 (109273951): calmodulin-like protein 6 isoform X1 [K02183]
- CALM1 (109274449): calmodulin [K02183]
- CASP3 (109251018): caspase-3 isoform X1 [K02187; EC 3.4.22.56]
- FZD2 (109258237): frizzled-2 [K02235]
- COX1 (6262371): cytochrome c oxidase subunit I [K02256; EC 7.1.1.9]
- COX2 (6262377): cytochrome c oxidase subunit II [K02261]
- COX3 (6262375): cytochrome c oxidase subunit III [K02262]
- 109245584: cytochrome c oxidase subunit 4 isoform 1, mitochondrial isoform X1 [K02263]
- 109272593: cytochrome c oxidase subunit 4 isoform 2, mitochondrial isoform X1 [K02263]
- 109252223: cytochrome c oxidase subunit 5A, mitochondrial-like [K02264]
- 109262678: cytochrome c oxidase subunit 5A, mitochondrial [K02264]
- 109247133: cytochrome c oxidase subunit 5B, mitochondrial [K02265]
- 109273931: cytochrome c oxidase subunit 5B, mitochondrial [K02265]
- 109261012: cytochrome c oxidase subunit 6A2, mitochondrial [K02266]
- 109267662: cytochrome c oxidase subunit 6A1, mitochondrial-like [K02266]
- 109277532: cytochrome c oxidase subunit 6A1, mitochondrial [K02266]
- 109251499: cytochrome c oxidase subunit 6B1 isoform X1 [K02267]
- 109259941: cytochrome c oxidase subunit 6B2 isoform X1 [K02267]
- 109278211: cytochrome c oxidase subunit 6B1-like [K02267]
- 109278022: cytochrome c oxidase subunit 6C [K02268]
- 109251497: cytochrome c oxidase subunit 7A1, mitochondrial isoform X1 [K02270]
- 109261722: cytochrome c oxidase subunit 7A-related protein, mitochondrial-like [K02270]
- 109263306: LOW QUALITY PROTEIN: cytochrome c oxidase subunit 7A2, mitochondrial [K02270]
- COX7A2L (109265251): cytochrome c oxidase subunit 7A-related protein, mitochondrial [K02270]
- 109245506: cytochrome c oxidase subunit 7B2, mitochondrial [K02271]
- 109258957: cytochrome c oxidase subunit 7B, mitochondrial [K02271]
- 109274895: cytochrome c oxidase subunit 7C, mitochondrial [K02272]
- 109246642: cytochrome c oxidase subunit 8A, mitochondrial [K02273]
- DAXX (109271430): death domain-associated protein 6 isoform X1 [K02308]
- FZD3 (109262362): frizzled-3 isoform X1 [K02329]
- DVL2 (109245979): segment polarity protein dishevelled homolog DVL-2 isoform X1 [K02353]
- DVL1 (109273921): segment polarity protein dishevelled homolog DVL-1 isoform X1 [K02353]
- DVL3 (109275214): segment polarity protein dishevelled homolog DVL-3 isoform X1 [K02353]
- FZD4 (109267311): frizzled-4 isoform X1 [K02354]
- FADD (109246999): FAS-associated death domain protein [K02373]
- FZD5 (109265155): frizzled-5 [K02375]
- 109276176: frizzled-8-like [K02375]
- FZD8 (109276288): frizzled-8 [K02375]
- FZD6 (109277964): frizzled-6 [K02376]
- FZD7 (109259199): frizzled-7 [K02432]
- FZD1 (109263669): frizzled-1 [K02432]
- NFKB1 (109247385): nuclear factor NF-kappa-B p105 subunit isoform X1 [K02580]
- PRKCA (109277056): protein kinase C alpha type isoform X1 [K02677; EC 2.7.11.13]
- PSMA1 (109271171): 20S proteasome subunit alpha 6 [K02725; EC 3.4.25.1]
- PSMA2 (109268003): 20S proteasome subunit alpha 2 [K02726; EC 3.4.25.1]
- PSMA3 (109268412): 20S proteasome subunit alpha 7 [K02727; EC 3.4.25.1]
- PSMA4 (109273597): 20S proteasome subunit alpha 3 [K02728; EC 3.4.25.1]
- PSMA5 (109271991): 20S proteasome subunit alpha 5 [K02729; EC 3.4.25.1]
- PSMA6 (109253321): 20S proteasome subunit alpha 1 [K02730; EC 3.4.25.1]
- PSMA7 (109253441): proteasome subunit alpha type-7 [K02731; EC 3.4.25.1]
- PSMA8 (109276470): proteasome subunit alpha type-7-like [K02731; EC 3.4.25.1]
- PSMB1 (109245456): 20S proteasome subunit beta 6 [K02732; EC 3.4.25.1]
- PSMB2 (109255498): 20S proteasome subunit beta 4 [K02734; EC 3.4.25.1]
- PSMB3 (109247396): 20S proteasome subunit beta 3 [K02735; EC 3.4.25.1]
- PSMB4 (109257007): 20S proteasome subunit beta 7 [K02736; EC 3.4.25.1]
- PSMB5 (109255037): 20S proteasome subunit beta 5 [K02737; EC 3.4.25.1]
- PSMB6 (109246008): 20S proteasome subunit beta 1 [K02738; EC 3.4.25.1]
- PSMB7 (109250189): 20S proteasome subunit beta 2 [K02739; EC 3.4.25.1]
- HRAS (109259759): GTPase HRas [K02833]
- FZD9 (109250592): frizzled-9 [K02842]
- FZD10 (109257591): frizzled-10 [K02842]
- UBA52 (109247632): ubiquitin-60S ribosomal protein L40 [K02927]
- RPS27A (109252147): ubiquitin-40S ribosomal protein S27a [K02977]
- 109255456: ubiquitin-40S ribosomal protein S27a-like [K02977]
- PSMD2 (109275227): 26S proteasome regulatory subunit N1 [K03028]
- PSMD4 (109256995): 26S proteasome regulatory subunit N10 [K03029]
- PSMD14 (109271912): 26S proteasome non-ATPase regulatory subunit 14 [K03030]
- PSMD8 (109256649): 26S proteasome regulatory subunit N12 [K03031]
- PSMD1 (109264923): 26S proteasome regulatory subunit N2 [K03032]
- PSMD3 (109247431): 26S proteasome regulatory subunit N3 [K03033]
- PSMD12 (109277066): 26S proteasome regulatory subunit N5 [K03035]
- PSMD11 (109251911): 26S proteasome regulatory subunit N6 [K03036]
- PSMD6 (109279132): 26S proteasome regulatory subunit N7 [K03037]
- PSMD7 (109270692): 26S proteasome regulatory subunit N8 [K03038]
- PSMD13 (109259794): 26S proteasome regulatory subunit N9 [K03039]
- PSMC2 (109268118): 26S proteasome regulatory subunit T1 [K03061]
- PSMC1 (109274447): 26S proteasome regulatory subunit T2 [K03062]
- PSMC4 (109256642): 26S proteasome regulatory subunit T3 [K03063]
- PSMC6 (109268466): 26S proteasome regulatory subunit T4 [K03064]
- PSMC3 (109245124): 26S proteasome regulatory subunit T5 [K03065]
- PSMC5 (109277101): 26S proteasome regulatory subunit T6 [K03066]
- LRP5 (109246877): low-density lipoprotein receptor-related protein 5 [K03068]
- LRP6 (109268615): low-density lipoprotein receptor-related protein 6 [K03068]
- FRAT1 (109272709): proto-oncogene FRAT1 [K03069]
- GSK3B (109266441): glycogen synthase kinase-3 beta isoform X1 [K03083; EC 2.7.11.26]
- 109261937: GSK-3-binding protein FRAT2-like [K03096]
- FRAT2 (109272710): GSK-3-binding protein FRAT2 isoform X1 [K03096]
- CSNK2A2 (109270846): casein kinase II subunit alpha' isoform X1 [K03097; EC 2.7.11.1]
- CSNK2A1 (109272621): casein kinase II subunit alpha [K03097; EC 2.7.11.1]
- CSNK2B (109260518): casein kinase II subunit beta [K03115]
- TNF (109260532): tumor necrosis factor [K03156]
- TNFRSF1A (109276143): tumor necrosis factor receptor superfamily member 1A [K03158]
- TRAF2 (109258781): TNF receptor-associated factor 2 isoform X1 [K03173; EC 2.3.2.27]
- UBA1 (109248140): ubiquitin-like modifier-activating enzyme 1 isoform X1 [K03178; EC 6.2.1.45]
- WNT1 (109249055): proto-oncogene Wnt-1 [K03209]
- EIF2S1 (109268294): eukaryotic translation initiation factor 2 subunit 1 [K03237]
- CAT (109279168): catalase [K03781; EC 1.11.1.6]
- CAPN2 (109258888): calpain-2 catalytic subunit [K03853; EC 3.4.22.53]
- ND1 (6262379): NADH dehydrogenase subunit 1 [K03878; EC 7.1.1.2]
- ND2 (6262376): NADH dehydrogenase subunit 2 [K03879; EC 7.1.1.2]
- ND3 (6262373): NADH dehydrogenase subunit 3 [K03880; EC 7.1.1.2]
- ND4 (6262382): NADH dehydrogenase subunit 4 [K03881; EC 7.1.1.2]
- ND4L (6262378): NADH dehydrogenase subunit 4L [K03882; EC 7.1.1.2]
- ND5 (6262381): NADH dehydrogenase subunit 5 [K03883; EC 7.1.1.2]
- ND6 (6262380): NADH dehydrogenase subunit 6 [K03884; EC 7.1.1.2]
- NDUFS1 (109265174): NADH-ubiquinone oxidoreductase 75 kDa subunit, mitochondrial isoform X1 [K03934; EC 7.1.1.2]
- NDUFS2 (109257265): NADH dehydrogenase [ubiquinone] iron-sulfur protein 2, mitochondrial isoform X1 [K03935; EC 7.1.1.2]
- NDUFS3 (109245162): NADH dehydrogenase [ubiquinone] iron-sulfur protein 3, mitochondrial [K03936; EC 7.1.1.2]
- NDUFS4 (109275900): NADH dehydrogenase [ubiquinone] iron-sulfur protein 4, mitochondrial isoform X1 [K03937]
- NDUFS5 (109255473): NADH dehydrogenase [ubiquinone] iron-sulfur protein 5 [K03938]
- NDUFS6 (109267857): NADH dehydrogenase [ubiquinone] iron-sulfur protein 6, mitochondrial [K03939]
- NDUFS7 (109257694): NADH dehydrogenase [ubiquinone] iron-sulfur protein 7, mitochondrial isoform X1 [K03940; EC 7.1.1.2]
- NDUFS8 (109246872): NADH dehydrogenase [ubiquinone] iron-sulfur protein 8, mitochondrial isoform X1 [K03941; EC 7.1.1.2]
- NDUFV1 (109246866): NADH dehydrogenase [ubiquinone] flavoprotein 1, mitochondrial [K03942; EC 7.1.1.2]
- NDUFV2 (109248630): NADH dehydrogenase [ubiquinone] flavoprotein 2, mitochondrial [K03943; EC 7.1.1.2]
- NDUFV3 (109256940): NADH dehydrogenase [ubiquinone] flavoprotein 3, mitochondrial isoform X1 [K03944]
- NDUFA1 (109250759): NADH dehydrogenase [ubiquinone] 1 alpha subcomplex subunit 1 [K03945]
- NDUFA2 (109252177): NADH dehydrogenase [ubiquinone] 1 alpha subcomplex subunit 2 [K03946]
- NDUFA3 (109259272): NADH dehydrogenase [ubiquinone] 1 alpha subcomplex subunit 3 isoform X1 [K03947]
- COXFA4 (109263751): cytochrome c oxidase subunit NDUFA4 [K03948]

Name of this pathway: Pathways of neurodegeneration - multiple diseases - Panthera pardus (leopard)
KEGG pathway ppad05022
Class: Human Diseases > Neurodegenerative disease

Neurodegeneration is generally defined as progressive, irreversible loss of neurons, which may affect either the peripheral or central nervous system (CNS). Neurodegenerative diseases (NDs) include highly debilitating illnesses, such as Alzheimer (AD), Parkinson disease (PD), amyotrophic lateral sclerosis, Huntington disease, spinocerebellar ataxias, and prion diseases (PrD). The hallmark event, which is thought to be at the root of these diseases, is the progressive accumulation of misfolded protein aggregates. Major basic processes include abnormal protein dynamics due to deficiency of the ubiquitin-proteosome-autophagy system, oxidative stress and free radical formation, endoplasmic reticulum stress, mitochondrial dysfunction and (secondary) disruptions of axonal transport.
